A KEGG organism pathway
Organism: Xanthobacter dioxanivorans (Prokaryotes > Bacteria > Alphaproteobacteria > Xanthobacter)
The steps and any description are KEGG's general ones. This genome's genes are matched to them by orthology.

## Interactions and regulation (reference wiring, genes placed by orthology)
* D-Ribose activates EZH22_27610 [rbsB].

## Genes
* EZH22_27610: sugar ABC transporter substrate-binding protein [K10439]
* EZH22_01225: chemotaxis protein CheB [K03412; EC 3.1.1.61, 3.5.1.44]
* EZH22_15255: response regulator [K13924; EC 2.1.1.80, 3.1.1.61]
* EZH22_00980: protein-glutamate O-methyltransferase CheR [K00575; EC 2.1.1.80]

The pathway described above: Bacterial chemotaxis - Xanthobacter dioxanivorans
KEGG pathway xdi02030
Class: Cellular Processes > Cell motility

Chemotaxis is the process by which cells sense chemical gradients in their environment and then move towards more favorable conditions. In chemotaxis, events at the receptors control autophosphorylation of the CheA histidine kinase, and the phosphohistidine is the substrate for the response regulator CheY, which catalyzes the transfer of the phosphoryl group to a conserved aspartate. The resulting CheY-P can interact with the switch mechanism in the motor. This interaction causes a change in behavior, such as in direction or speed of rotation of flagella.
